Pathway: Phosphotransferase system (PTS) - Suicoccus acidiformans
KEGG pathway abae02060
Organism: Suicoccus acidiformans (Prokaryotes > Bacteria > Bacilli > Suicoccus)
Derived from the reference map by orthology, which does not show that the pathway is active here.
Class: Environmental Information Processing > Membrane transport

[Interactions and regulation (reference wiring, genes placed by orthology)]
* ptsP activates CL176_03385 [ptsH] by phosphorylation.
* CL176_03385 [ptsH] activates CL176_06725 [crr]/CL176_03850 [crr], CL176_10485 [nagE], CL176_06775 [scrA], CL176_02575 [bglF], the complex of CL176_04910 [treB] + CL176_06725 [crr]/CL176_03850 [crr], the complex of CL176_02690 [celA] + CL176_02695 [celC], CL176_11625 [cmtB] group (CL176_11625 [cmtB], CL176_01885 [cmtB], CL176_02545 [cmtB], CL176_11635 [mtlA]), the complex of CL176_01975 [manZ] + CL176_01990 [manXa]/CL176_08740 [manX], CL176_05885 [agaV], the complex of CL176_02380 [srlE] + CL176_02385 [srlB] + srlA, the complex of CL176_02455 [gatB] + CL176_02460 [gatC] + CL176_02450 [gatA], the complex of CL176_01890 [ulaA]/CL176_02555 [ulaA]/CL176_02595 [ulaA] + CL176_02600 [ulaC] + CL176_01895 [ulaB]/CL176_02550 [ulaB]/CL176_02590 [ulaB], the complex of CL176_01980 [dgaB] + CL176_08730 [dgaD] + CL176_08735 [dgaC]/CL176_01970 [dgaC], CL176_05795 [ptsG] and CL176_07095 [manP] by phosphorylation.
* CL176_06725 [crr]/CL176_03850 [crr] is linked to D-Glucose 6-phosphate (relation type not given).
* The complex of CL176_01975 [manZ] + CL176_01990 [manXa]/CL176_08740 [manX] is linked to D-Mannose 6-phosphate (relation type not given).
* CL176_05795 [ptsG] is linked to D-Glucose 6-phosphate (relation type not given).
* CL176_10485 [nagE] is linked to N-Acetyl-D-glucosamine 6-phosphate (relation type not given).
* CL176_06725 [crr]/CL176_03850 [crr] is linked to Maltose 6'-phosphate/D-Glucose 6-phosphate (relation type not given).
* CL176_02575 [bglF] is linked to Arbutin 6-phosphate/Salicin 6-phosphate (relation type not given).
* CL176_06775 [scrA] is linked to Sucrose 6-phosphate (relation type not given).
* CL176_06725 [crr]/CL176_03850 [crr] is linked to Arbutin 6-phosphate/Salicin 6-phosphate/6-Phospho-beta-D-glucosyl-(1,4)-D-glucose (relation type not given).
* CL176_05885 [agaV] is linked to N-Acetyl-D-galactosamine 6-phosphate (relation type not given).
* CL176_06725 [crr]/CL176_03850 [crr] is linked to N-Acetylmuramic acid 6-phosphate (relation type not given).
* The complex of CL176_04910 [treB] + CL176_06725 [crr]/CL176_03850 [crr] is linked to alpha,alpha'-Trehalose 6-phosphate (relation type not given).
* The complex of CL176_01980 [dgaB] + CL176_08730 [dgaD] + CL176_08735 [dgaC]/CL176_01970 [dgaC] is linked to D-Glucosaminate-6-phosphate (relation type not given).
* The complex of CL176_02455 [gatB] + CL176_02460 [gatC] + CL176_02450 [gatA] is linked to Galactitol 1-phosphate (relation type not given).
* The complex of CL176_02380 [srlE] + CL176_02385 [srlB] + srlA is linked to Sorbitol 6-phosphate (relation type not given).
* CL176_07095 [manP] activates D-Mannose 6-phosphate by phosphorylation.
* CL176_11625 [cmtB] group is linked to D-Mannitol 1-phosphate (relation type not given).
* The complex of CL176_01890 [ulaA]/CL176_02555 [ulaA]/CL176_02595 [ulaA] + CL176_02600 [ulaC] + CL176_01895 [ulaB]/CL176_02550 [ulaB]/CL176_02590 [ulaB] is linked to L-Ascorbate 6-phosphate (relation type not given).
* The complex of CL176_02690 [celA] + CL176_02695 [celC] is linked to N,N'-Diacetylchitobiose 6'-phosphate/6-Phospho-beta-D-glucosyl-(1,4)-D-glucose (relation type not given).
* CL176_03385 [ptsH] activates CL176_11800 [fruA] by phosphorylation.
* D-Glucose is linked to CL176_06725 [crr]/CL176_03850 [crr] (relation type not given).
* D-Mannose is linked to the complex of CL176_01975 [manZ] + CL176_01990 [manXa]/CL176_08740 [manX] (relation type not given).
* pfkB is linked to beta-D-Fructose 1,6-bisphosphate (relation type not given).
* N-Acetyl-D-glucosamine is linked to CL176_10485 [nagE] (relation type not given).
* Maltose/D-Glucose is linked to CL176_06725 [crr]/CL176_03850 [crr] (relation type not given).
* D-Glucose/D-Glucoside is linked to CL176_05795 [ptsG] (relation type not given).
* Sucrose is linked to CL176_06775 [scrA] (relation type not given).
* Arbutin/Salicin is linked to CL176_02575 [bglF] (relation type not given).
* Arbutin/Salicin/Cellobiose is linked to CL176_06725 [crr]/CL176_03850 [crr] (relation type not given).
* N-Acetyl-D-galactosamine is linked to CL176_05885 [agaV] (relation type not given).
* alpha,alpha-Trehalose is linked to the complex of CL176_04910 [treB] + CL176_06725 [crr]/CL176_03850 [crr] (relation type not given).
* N-Acetylmuramate is linked to CL176_06725 [crr]/CL176_03850 [crr] (relation type not given).
* D-Sorbitol is linked to the complex of CL176_02380 [srlE] + CL176_02385 [srlB] + srlA (relation type not given).
* Galactitol is linked to the complex of CL176_02455 [gatB] + CL176_02460 [gatC] + CL176_02450 [gatA] (relation type not given).
* 2-Amino-2-deoxy-D-gluconate is linked to the complex of CL176_01980 [dgaB] + CL176_08730 [dgaD] + CL176_08735 [dgaC]/CL176_01970 [dgaC] (relation type not given).
* Mannitol is linked to CL176_11625 [cmtB] group (relation type not given).
* D-Mannose activates CL176_07095 [manP] by phosphorylation.
* Ascorbate is linked to the complex of CL176_01890 [ulaA]/CL176_02555 [ulaA]/CL176_02595 [ulaA] + CL176_02600 [ulaC] + CL176_01895 [ulaB]/CL176_02550 [ulaB]/CL176_02590 [ulaB] (relation type not given).
* Cellobiose/Chitobiose is linked to the complex of CL176_02690 [celA] + CL176_02695 [celC] (relation type not given).

[Genes]
* ptsP (CL176_03390): phosphoenolpyruvate--protein phosphotransferase [K08483; EC 2.7.3.9]
* CL176_03385: phosphocarrier protein HPr [K02784]
* CL176_05795: PTS glucose transporter subunit IIABC [K20118; EC 2.7.1.199]
* CL176_06725: hypothetical protein [K02777; EC 2.7.1.-]
* CL176_03850: PTS sugar transporter subunit IIA [K02777; EC 2.7.1.-]
* CL176_10485: PTS glucose transporter subunit IIBC [K02804; EC 2.7.1.193]
* CL176_04800: PTS glucose/maltose transporter subunit IIBCA [K20108; EC 2.7.1.208]
* CL176_06775: PTS sugar transporter subunit IIA [K02810; EC 2.7.1.211]
* CL176_02575: PTS sugar transporter [K02757; EC 2.7.1.-]
* CL176_06740: PTS sugar transporter subunit IIC [K02750; EC 2.7.1.208, 2.7.1.-]
* CL176_04910: PTS trehalose transporter subunit IIBC [K02819; EC 2.7.1.201]
* CL176_07095: PTS mannose transporter subunit IIABC [K25814; EC 2.7.1.191]
* CL176_11625: PTS mannitol transporter subunit IIA [K02798; EC 2.7.1.197]
* CL176_01885: PTS ascorbate transporter subunit IIA [K02798; EC 2.7.1.197]
* CL176_02545: PTS sugar transporter subunit IIB [K02798; EC 2.7.1.197]
* CL176_11635: PTS mannitol transporter subunit IICBA [K02800; EC 2.7.1.197]
* CL176_02695: PTS lactose/cellobiose transporter subunit IIA [K02759; EC 2.7.1.196, 2.7.1.205]
* CL176_02690: PTS cellobiose transporter subunit IIC [K02760; EC 2.7.1.196, 2.7.1.205]
* CL176_01990: PTS mannose transporter subunit IIAB [K02793; EC 2.7.1.191]
* CL176_08740: hypothetical protein [K02794; EC 2.7.1.191]
* CL176_01975: PTS mannose transporter subunit IID [K02796]
* CL176_05885: hypothetical protein [K02745; EC 2.7.1.-]
* CL176_01980: PTS mannose/fructose/sorbose transporter subunit IIB [K17465; EC 2.7.1.203]
* CL176_08735: PTS sorbose transporter subunit IIC [K17466]
* CL176_01970: PTS sorbose transporter subunit IIC [K17466]
* CL176_08730: PTS fructose transporter subunit IID [K17467]
* CL176_02385: PTS sorbitol transporter subunit IIA [K02781; EC 2.7.1.198]
* CL176_02380: PTS sorbitol transporter subunit IIB [K02782; EC 2.7.1.198]
* srlA (CL176_02375): PTS glucitol/sorbitol transporter subunit IIC [K02783]
* CL176_02450: hypothetical protein [K02773; EC 2.7.1.200]
* CL176_02455: PTS galactitol transporter subunit IIB [K02774; EC 2.7.1.200]
* CL176_02460: PTS galactitol transporter subunit IIC [K02775]
* CL176_02600: transcriptional antiterminator [K02821; EC 2.7.1.194]
* CL176_01895: PTS ascorbate transporter subunit IIB [K02822; EC 2.7.1.194]
* CL176_02550: PTS ascorbate transporter subunit IIB [K02822; EC 2.7.1.194]
* CL176_02590: PTS maltose transporter subunit IIABC [K02822; EC 2.7.1.194]
* CL176_01890: PTS ascorbate transporter subunit IIC [K03475]
* CL176_02555: PTS ascorbate transporter subunit IIC [K03475]
* CL176_02595: PTS ascorbate transporter subunit IIC [K03475]
* CL176_11800: PTS fructose transporter subunit IIC [K02770; EC 2.7.1.202]
* pfkB (CL176_11805): 1-phosphofructokinase [K00882; EC 2.7.1.56]
